Pathway: Sulfur metabolism - Anopheles coluzzii
KEGG pathway acoz00920
Organism: Anopheles coluzzii (Eukaryotes > Animals > Insects > Diptera)
The steps and any description are KEGG's general ones. This genome's genes are matched to them by orthology.
Class: Metabolism > Energy metabolism

Sulfur is an essential element for life and the metabolism of organic sulfur compounds plays an important role in the global sulfur cycle. Sulfur occurs in various oxidation states ranging from +6 in sulfate to -2 in sulfide (H2S). Sulfate reduction can occur in both an energy consuming assimilatory pathway and an energy producing dissimilatory pathway. The assimilatory pathway, which is found in a wide range of organisms, produces reduced sulfur compounds for the biosynthesis of S-containing amino acids and does not lead to direct excretion of sulfide. In the dissimilatory pathway, which is restricted to obligatory anaerobic bacterial and archaeal lineages, sulfate (or sulfur) is the terminal electron acceptor of the respiratory chain producing large quantities of inorganic sulfide. Both pathways start from the activation of sulfate by reaction with ATP to form adenylyl sulfate (APS). In the assimilatory pathway APS is converted to 3'-phosphoadenylyl sulfate (PAPS) and then reduced to sulfite, and sulfite is further reduced to sulfide by the assimilatory sulfite reductase. In the dissimilatory pathway APS is directly reduced to sulfite, and sulfite is further reduced to sulfide by the dissimilatory sulfite reductase. The capacity for oxidation of sulfur is quite widespread among bacteria and archaea, comprising phototrophs and chemolithoautotrophs. The SOX (sulfur-oxidation) system is a well-known sulfur oxidation pathway and is found in both photosynthetic and non-photosynthetic sulfur-oxidizing bacteria. Green sulfur bacteria and purple sulfur bacteria carry out anoxygenic photosynthesis with reduced sulfur compounds such as sulfide and elemental sulfur, as well as thiosulfate (in some species with the SOX system), as the electron donor for photoautotrophic growth. In some chemolithoautotrophic sulfur oxidizers (such as Thiobacillus denitrificans), it has been suggested that dissimilatory sulfur reduction enzymes operate in the reverse direction, forming a sulfur oxidation pathway from sulfite to APS and then to sulfate.

Reactions:
Sulfate <=> Adenylyl sulfate. ATP + Sulfate <=> Diphosphate + Adenylyl sulfate (R00529, EC 2.7.7.4). Catalysed by 3'-phosphoadenosine 5'-phosphosulfate synthase: Papss (120951632).
Adenylyl sulfate => 3'-Phosphoadenylyl sulfate. ATP + Adenylyl sulfate <=> ADP + 3'-Phosphoadenylyl sulfate (R00509, EC 2.7.1.25). Catalysed by 3'-phosphoadenosine 5'-phosphosulfate synthase: Papss.
3'-Phosphoadenylyl sulfate => Adenylyl sulfate. 3'-Phosphoadenylyl sulfate + H2O <=> Adenylyl sulfate + Orthophosphate (R00508, EC 3.1.3.7). Catalysed by 3'(2'), 5'-bisphosphate nucleotidase: 120952599; Golgi-resident PAP phosphatase: 120947304.
Sulfite => Sulfate. Sulfite + Oxygen + H2O <=> Sulfate + Hydrogen peroxide (R00533, EC 1.8.3.1). Catalysed by sulfite oxidase: shop (120957357).
Hydrogen sulfide => S-Sulfanylglutathione. Hydrogen sulfide + Glutathione + Quinone <=> S-Sulfanylglutathione + Hydroquinone (R11929, EC 1.8.5.8). Catalysed by eukaryotic sulfide quinone oxidoreductase: Sqor (120949931).
S-Sulfanylglutathione => Sulfite. S-Sulfanylglutathione + Oxygen + H2O <=> Glutathione + Sulfite (R08678, EC 1.13.11.18). Catalysed by sulfur dioxygenase: 120947320, sprt (120950987).
Methanethiol => Hydrogen sulfide. Methanethiol + Oxygen + H2O <=> Hydrogen sulfide + Formaldehyde + Hydrogen peroxide (R01851, EC 1.8.3.4). Catalysed by methanethiol oxidase: 120957706.

Compounds on the reference map, across all species:
Acetate; Succinate; 3'-Phosphoadenylyl sulfate; Adenosine 3',5'-bisphosphate; Sulfate; L-Serine; Acetaldehyde; Sulfur; Sulfite; L-Cysteine; L-Homocysteine; Adenylyl sulfate; Taurine; L-Homoserine; Hydrogen sulfide; Thiosulfate; Methanethiol; Dimethyl sulfide; O-Acetyl-L-serine; O-Succinyl-L-homoserine; Trithionate; Tetrathionate; 2-(Methylthio)ethanesulfonate; S,S-Dimethyl-beta-propiothetin; 3-(Methylthio)propanoate; Dimethyl sulfone; Dimethyl sulfoxide; Methanesulfonic acid; Alkanesulfonate; S-Sulfanylglutathione; Polysulfide; 3-(Methylthio)propanoyl-CoA; 3-(Methylthio)acryloyl-CoA; Protein-trisulfide

Related pathways:
Glycine, serine and threonine metabolism; Cysteine and methionine metabolism
